Organism: Natrinema altunense JCM 12890. Proteins placed by automatic annotation (unreviewed entries).

Sub-pathway: 5-aminolevulinate from L-glutamyl-tRNA(Glu)
Step 1 of 2: glutamyl-tRNA reductase (EC 1.2.1.70). Genes: hemA (C485_16495, L9ZDI0), hemA (C485_04855, L9ZTW0)
  (S)-4-amino-5-oxopentanoate + tRNA(Glu) + NADP(+) = L-glutamyl-tRNA(Glu) + NADPH + H(+) [RHEA:12344]
Step 2 of 2: glutamate-1-semialdehyde 2,1-aminomutase (EC 5.4.3.8). Genes: hemL (C485_14375, L9ZEV1)
  (S)-4-amino-5-oxopentanoate = 5-aminolevulinate [RHEA:14265]

Sub-pathway: coproporphyrinogen-III from 5-aminolevulinate
Step 1 of 4: porphobilinogen synthase (EC 4.2.1.24). Genes: C485_14385 (L9ZHD7)
  2 5-aminolevulinate = porphobilinogen + 2 H2O + H(+) [RHEA:24064]

Pathway: protoporphyrin-IX biosynthesis (porphyrin-containing compound metabolism) in Natrinema altunense JCM 12890.
